A KEGG organism pathway
Organism: Mangifera indica (mango) (Eukaryotes > Plants > Eudicots > Sumac family)
Projected from a reference pathway through KEGG orthologs, so not all of it need apply to this organism.

## Reaction sequence 1
1. GTP => 2,5-Diamino-6-(5-phospho-D-ribosylamino)pyrimidin-4(3H)-one. GTP + 4 H2O <=> Formate + 2,5-Diamino-6-(5-phospho-D-ribosylamino)pyrimidin-4(3H)-one + 2 Orthophosphate (R00425, EC 3.5.4.25). Catalysed by 3,4-dihydroxy 2-butanone 4-phosphate synthase / GTP cyclohydrolase II: 123209194, 123209476, 123214426, 123228017.
2. 2,5-Diamino-6-(5-phospho-D-ribosylamino)pyrimidin-4(3H)-one => 5-Amino-6-(5'-phosphoribosylamino)uracil. 2,5-Diamino-6-(5-phospho-D-ribosylamino)pyrimidin-4(3H)-one + H2O <=> 5-Amino-6-(5'-phosphoribosylamino)uracil + Ammonia (R03459, EC 3.5.4.26). Catalysed by diaminohydroxyphosphoribosylaminopyrimidine deaminase / 5-amino-6-(5-phosphoribosylamino)uracil reductase: 123217721, 123219971.
3. 5-Amino-6-(5'-phosphoribosylamino)uracil => 5-Amino-6-(5'-phospho-D-ribitylamino)uracil. 5-Amino-6-(5'-phospho-D-ribitylamino)uracil + NADP+ <=> 5-Amino-6-(5'-phosphoribosylamino)uracil + NADPH + H+ (R03458, EC 1.1.1.193). Catalysed by diaminohydroxyphosphoribosylaminopyrimidine deaminase / 5-amino-6-(5-phosphoribosylamino)uracil reductase: 123217721, 123219971.
4. 5-Amino-6-(5'-phospho-D-ribitylamino)uracil => 5-Amino-6-(1-D-ribitylamino)uracil. 5-Amino-6-(5'-phospho-D-ribitylamino)uracil + H2O <=> 5-Amino-6-(1-D-ribitylamino)uracil + Orthophosphate (R07280, EC 3.1.3.104). Catalysed by FMN hydrolase / 5-amino-6-(5-phospho-D-ribitylamino)uracil phosphatase: 123197256; 5-amino-6-(5-phospho-D-ribitylamino)uracil phosphatase: 123204406, 123212022.
5. New starting compound: D-Ribulose 5-phosphate => L-3,4-Dihydroxybutan-2-one 4-phosphate. D-Ribulose 5-phosphate <=> L-3,4-Dihydroxybutan-2-one 4-phosphate + Formate (R07281, EC 4.1.99.12). Catalysed by 3,4-dihydroxy 2-butanone 4-phosphate synthase / GTP cyclohydrolase II: 123209194, 123209476, 123214426, 123228017.
6. 5-Amino-6-(1-D-ribitylamino)uracil + L-3,4-Dihydroxybutan-2-one 4-phosphate => 6,7-Dimethyl-8-(D-ribityl)lumazine. 5-Amino-6-(1-D-ribitylamino)uracil + L-3,4-Dihydroxybutan-2-one 4-phosphate <=> 6,7-Dimethyl-8-(D-ribityl)lumazine + 2 H2O + Orthophosphate (R04457, EC 2.5.1.78). Catalysed by 6,7-dimethyl-8-ribityllumazine synthase: 123220128.
7. 6,7-Dimethyl-8-(D-ribityl)lumazine => Riboflavin. 2 6,7-Dimethyl-8-(D-ribityl)lumazine <=> Riboflavin + 5-Amino-6-(1-D-ribitylamino)uracil (R00066, EC 2.5.1.9). Catalysed by riboflavin synthase: 123196478.
8. Riboflavin => FMN. ATP + Riboflavin <=> ADP + FMN (R00549, EC 2.7.1.26). Catalysed by riboflavin kinase / FMN hydrolase: 123193230, 123218236.
9. FMN => FAD. ATP + FMN <=> Diphosphate + FAD (R00161, EC 2.7.7.2). Catalysed by FAD synthetase: 123212678, 123217675.

## Further reactions
  FMN => Riboflavin. FMN + H2O <=> Riboflavin + Orthophosphate (R00548, EC 3.1.3.102, 3.1.3.2). Catalysed by tartrate-resistant acid phosphatase type 5: 123204408, 123213162, 123213504, 123214936, 123217557; FMN hydrolase / 5-amino-6-(5-phospho-D-ribitylamino)uracil phosphatase: 123197256; riboflavin kinase / FMN hydrolase: 123193230, 123218236.
  FAD => FMN. FAD + H2O <=> AMP + FMN (R00160, EC 3.6.1.18, 3.6.1.9). Catalysed by ectonucleotide pyrophosphatase/phosphodiesterase family member 1/3: 123200835, 123206892; ADP-ribose/FAD diphosphatase: 123222905.
  Prenol => Dimethylallyl phosphate. Prenol + ATP <=> Dimethylallyl phosphate + ADP (R12897, EC 2.7.1.-). Catalysed by hydroxyethylthiazole kinase: 123209998.

## Compounds on the reference map, across all species
FAD; GTP; FMN; D-Ribulose 5-phosphate; Dimethylallyl diphosphate; Riboflavin; Ribitol; Reduced riboflavin; 5-Amino-6-(5'-phosphoribosylamino)uracil; 2,5-Diamino-6-(5-phospho-D-ribosylamino)pyrimidin-4(3H)-one; FADH2; Prenol; Lumichrome; Reduced FMN; Dimethylbenzimidazole; 6,7-Dimethyl-8-(D-ribityl)lumazine; 5-Amino-6-(5'-phospho-D-ribitylamino)uracil; 5-Amino-6-(1-D-ribitylamino)uracil; 7-Hydroxy-6-methyl-8-ribityllumazine; L-3,4-Dihydroxybutan-2-one 4-phosphate; 2-Amino-5-formylamino-6-(5-phospho-D-ribosylamino)pyrimidin-4(3H)-one; 2,5-Diamino-6-(5-phospho-D-ribitylamino)pyrimidin-4(3H)-one; Dimethylallyl phosphate; Prenylated FMNH2

This pathway is Riboflavin metabolism - Mangifera indica (mango).
KEGG pathway minc00740
Class: Metabolism > Metabolism of cofactors and vitamins

## Modules complete in this genome
  Riboflavin biosynthesis, plants and bacteria, GTP => riboflavin/FMN/FAD (M00125)

## Related pathways
  Pentose phosphate pathway; Pentose and glucuronate interconversions; Purine metabolism; Porphyrin metabolism; Terpenoid backbone biosynthesis
